Organism: Isoptericola sediminis. Proteins placed by automatic annotation (unreviewed entries).

Sub-pathway: D-fructose 6-phosphate from N-acetylneuraminate
Step 5 of 5: glucosamine-6-phosphate deaminase (EC 3.5.99.6). Genes: nagB (HLI28_10705, A0A849K6E6)
  alpha-D-glucosamine 6-phosphate + H2O = beta-D-fructose 6-phosphate + NH4(+) [RHEA:12172]

Pathway: N-acetylneuraminate degradation (amino-sugar metabolism) in Isoptericola sediminis.
